One subsystem of EMBL GEMs Buchnera aphidicola BCifornacula, a genome-scale metabolic model of Buchnera aphidicola BCifornacula: 30 reactions and 6 genes.
The model file names no subsystems; reactions are grouped by the subsystem or pathway that their identifiers have in BiGG, VMH, KEGG or MetaCyc, so a group may be only a fragment of its pathway.

1. Adenylate kinase, EC 2.7.4.3
   AMP + ATP ⇌ 2 ADP  (cytosol)
   Genes: WP_075434080.1

2. Adentylate kinase (GTP), EC 2.7.4.4
   AMP + GTP ⇌ ADP + GDP  (cytosol)
   Genes: WP_075434080.1

3. Adentylate kinase (ITP)
   AMP + ITP ⇌ ADP + IDP  (cytosol)
   Genes: WP_075434080.1

4. Adenosine kinase, EC 2.7.1.74
   Adenosine + ATP → ADP + AMP + H+  (cytosol)
   Genes: WP_075434080.1

5. Ap4A synthetase, EC 2.7.7
   2 ATP + H+ → P1,P4-Bis(5'-adenosyl) tetraphosphate + Diphosphate  (cytosol)
   Genes: WP_075434023.1

6. Ap4A hydrolase, EC 3.6.1.41
   P1,P4-Bis(5'-adenosyl) tetraphosphate + H2O → 2 ADP + 2 H+  (cytosol)

7. Cytidylate kinase (dCMP), EC 2.7.4.25
   ATP + DCMP ⇌ ADP + DCDP  (cytosol)

8. Nucleoside-diphosphate kinase (ATP:dCDP), EC 2.7.4.6
   ATP + DCDP ⇌ ADP + DCTP  (cytosol)
   Genes: WP_075434080.1

9. Deoxyadenylate kinase, EC 2.7.4.3
   ATP + DAMP ⇌ ADP + DADP  (cytosol)
   Genes: WP_075434080.1 or WP_075434217.1

10. Nucleoside-diphosphate kinase (ATP:dADP), EC 2.7.4.6
   ATP + DADP ⇌ ADP + DATP  (cytosol)
   Genes: WP_075434080.1

11. DTMP kinase, EC 2.7.4.9
   ATP + DTMP ⇌ ADP + DTDP  (cytosol)

12. Nucleoside-diphosphate kinase (ATP:dTDP), EC 2.7.4.6
   ATP + DTDP ⇌ ADP + DTTP  (cytosol)
   Genes: WP_075434080.1

13. Nucleoside-diphosphate kinase (ATP:GDP), EC 2.7.4.6
   ATP + GDP ⇌ ADP + GTP  (cytosol)
   Genes: WP_075434080.1

14. Nucleoside-diphosphate kinase (ATP:UDP), EC 2.7.4.6
   ATP + UDP ⇌ ADP + UTP  (cytosol)
   Genes: WP_075434080.1

15. Nucleoside-diphosphate kinase (ATP:CDP), EC 2.7.4.6
   ATP + CDP ⇌ ADP + CTP  (cytosol)
   Genes: WP_075434080.1

16. Nucleoside-diphosphate kinase (ATP:dGDP), EC 2.7.4.6
   ATP + DGDP ⇌ ADP + DGTP  (cytosol)
   Genes: WP_075434080.1

17. 5'-nucleotidase (XMP), EC 3.1.3.5
   H2O + Xanthosine 5'-phosphate → Phosphate + Xanthosine  (cytosol)

18. 5'-nucleotidase (IMP), EC 3.1.3.5
   H2O + IMP → Inosine + Phosphate  (cytosol)

19. Purine-nucleoside phosphorylase (Inosine), EC 2.4.2.15
   Inosine + Phosphate ⇌ Hypoxanthine + Alpha-D-Ribose 1-phosphate  (cytosol)

20. Purine-nucleoside phosphorylase (Adenosine), EC 2.4.2.1
   Adenosine + Phosphate ⇌ Adenine + Alpha-D-Ribose 1-phosphate  (cytosol)

21. Adenine deaminase, EC 3.5.4.2
   Adenine + H+ + H2O → Hypoxanthine + Ammonium  (cytosol)

22. Ribonucleoside-diphosphate reductase (ADP), EC 1.17.4.1
   ADP + Reduced thioredoxin → DADP + H2O + Oxidized thioredoxin  (cytosol)
   Genes: WP_082253700.1

23. Ribonucleoside-diphosphate reductase (CDP), EC 1.17.4.1
   CDP + Reduced thioredoxin → DCDP + H2O + Oxidized thioredoxin  (cytosol)
   Genes: WP_082253700.1

24. Ribonucleoside-diphosphate reductase (UDP), EC 1.17.4.1
   Reduced thioredoxin + UDP → DUDP + H2O + Oxidized thioredoxin  (cytosol)
   Genes: WP_082253700.1

25. Nucleoside-diphosphate kinase (ATP:dUDP), EC 2.7.4.6
   ATP + DUDP ⇌ ADP + DUTP  (cytosol)
   Genes: WP_075434080.1

26. DUTP diphosphatase, EC 3.6.1.23
   DUTP + H2O → DUMP + H+ + Diphosphate  (cytosol)
   Genes: WP_075434166.1

27. Uridylate kinase (dUMP), EC 2.7.4.9
   ATP + DUMP ⇌ ADP + DUDP  (cytosol)
   Genes: WP_075433759.1

28. Ribonucleoside triphosphate reductase  GTP, EC 1.17.4.2
   GTP + Reduced thioredoxin → DGTP + H2O + Oxidized thioredoxin  (cytosol)

29. Ribonucleoside-triphosphate reductase (GTP) (flavodoxin)
   GTP + Flavodoxin (reduced) - obsolete → DGTP + H2O + Flavodoxin (oxidized) - obsolete  (cytosol)

30. UMP kinase, EC 2.7.4.4
   ATP + UMP ⇌ ADP + UDP  (cytosol)
   Genes: WP_075433759.1

Genes: WP_075434080.1, WP_075434023.1, WP_075434217.1, WP_075434166.1, WP_082253700.1, WP_075433759.1

Subsystem: Nucleotide Salvage Pathway